6-hydroxymethyl-dihydropterin diphosphate biosynthesis I in Chlorella ohadii
Subsystem of Chlorella Ohadii GEM (fayazsoleymani/c_ohadii_GEM), a genome-scale metabolic model of Chlorella ohadii. It holds 3 reactions and 3 genes.

1. dihydroneopterin triphosphate pyrophosphohydrolase;dihydroneopterin triphosphate diphosphatase (H2NEOPTERINP3PYROPHOSPHOHYDRO-RXN), EC 3.6.1.67
   7,8-dihydroneopterin 3'-triphosphate + H2O => 7,8-dihydroneopterin 3'-phosphate + diphosphate + H+  (cytoplasm)
   Genes: KAI7838259.1

2. dihydroneopterin aldolase;7,8-dihydroneopterin aldolase (H2NEOPTERINALDOL-RXN), EC 4.1.2.25
   D-erythro-7,8-dihydroneopterin => 6-(hydroxymethyl)-7,8-dihydropterin + glycolaldehyde  (mitochondrion)
   Genes: KAI7836408.1 and KAI7839512.1

3. ATP:2-amino-4-hydroxy-6-hydroxymethyl-7,8-dihydropteridine 6-diphosphotransferase;2-amino-4-hydroxy-6-hydroxymethyldihydropteridine pyrophosphokinase;2-amino-4-hydroxy-6-hydroxymethyldihydropteridine diphosphokinase;6-hydroxymethyl-7,8-dihydropterin pyrophosphokinase (H2PTERIDINEPYROPHOSPHOKIN-RXN), EC 2.7.6.3
   6-(hydroxymethyl)-7,8-dihydropterin + ATP => (7,8-dihydropterin-6-yl)methyl diphosphate + H+ + AMP  (mitochondrion)
   Genes: KAI7839512.1

Genes: KAI7838259.1, KAI7839512.1, KAI7836408.1